A KEGG organism pathway
Organism: Candidatus Methylospira mobilis (Prokaryotes > Bacteria > other Gammaproteobacteria > Methylospira)
The steps and any description are KEGG's general ones. This genome's genes are matched to them by orthology.

Reaction sequence 1:
1. L-Aspartate => 4-Phospho-L-aspartate. ATP + L-Aspartate <=> ADP + 4-Phospho-L-aspartate (R00480, EC 2.7.2.4). Catalysed by aspartate kinase: F6R98_18400.
2. 4-Phospho-L-aspartate => L-Aspartate 4-semialdehyde. L-Aspartate 4-semialdehyde + Orthophosphate + NADP+ <=> 4-Phospho-L-aspartate + NADPH + H+ (R02291, EC 1.2.1.11). Catalysed by aspartate-semialdehyde dehydrogenase: F6R98_12435.
3. L-Aspartate 4-semialdehyde => (2S,4S)-4-Hydroxy-2,3,4,5-tetrahydrodipicolinate. L-Aspartate 4-semialdehyde + Pyruvate <=> (2S,4S)-4-Hydroxy-2,3,4,5-tetrahydrodipicolinate + H2O (R10147, EC 4.3.3.7). Catalysed by 4-hydroxy-tetrahydrodipicolinate synthase: F6R98_16555.
4. (2S,4S)-4-Hydroxy-2,3,4,5-tetrahydrodipicolinate => 2,3,4,5-Tetrahydrodipicolinate. 2,3,4,5-Tetrahydrodipicolinate + NAD+ + H2O <=> (2S,4S)-4-Hydroxy-2,3,4,5-tetrahydrodipicolinate + NADH + H+ (R04198, EC 1.17.1.8). Catalysed by 4-hydroxy-tetrahydrodipicolinate reductase: dapB (F6R98_08230). Alternatively: 2,3,4,5-Tetrahydrodipicolinate + NADP+ + H2O <=> (2S,4S)-4-Hydroxy-2,3,4,5-tetrahydrodipicolinate + NADPH + H+ (R04199, EC 1.17.1.8). Catalysed by 4-hydroxy-tetrahydrodipicolinate reductase: dapB.
5. 2,3,4,5-Tetrahydrodipicolinate => N-Succinyl-2-L-amino-6-oxoheptanedioate. Succinyl-CoA + 2,3,4,5-Tetrahydrodipicolinate + H2O <=> CoA + N-Succinyl-2-L-amino-6-oxoheptanedioate (R04365, EC 2.3.1.117). Catalysed by 2,3,4,5-tetrahydropyridine-2,6-dicarboxylate N-succinyltransferase: dapD (F6R98_16365).
6. N-Succinyl-2-L-amino-6-oxoheptanedioate <=> N-Succinyl-LL-2,6-diaminoheptanedioate. N-Succinyl-LL-2,6-diaminoheptanedioate + 2-Oxoglutarate <=> N-Succinyl-2-L-amino-6-oxoheptanedioate + L-Glutamate (R04475, EC 2.6.1.17). Catalysed by acetylornithine/N-succinyldiaminopimelate aminotransferase: F6R98_18130, F6R98_13015; N-succinyldiaminopimelate aminotransferase: dapC (F6R98_16360), F6R98_06935.
7. N-Succinyl-LL-2,6-diaminoheptanedioate => LL-2,6-Diaminoheptanedioate. N-Succinyl-LL-2,6-diaminoheptanedioate + H2O <=> Succinate + LL-2,6-Diaminoheptanedioate (R02734, EC 3.5.1.18). Catalysed by succinyl-diaminopimelate desuccinylase: dapE (F6R98_13240).
8. LL-2,6-Diaminoheptanedioate <=> meso-2,6-Diaminoheptanedioate (R02735, EC 5.1.1.7). Catalysed by diaminopimelate epimerase: dapF (F6R98_13375).
9. meso-2,6-Diaminoheptanedioate => L-Lysine. meso-2,6-Diaminoheptanedioate <=> L-Lysine + CO2 (R00451, EC 4.1.1.20). Catalysed by diaminopimelate decarboxylase: lysA (F6R98_13380).

Further reactions:
* meso-2,6-Diaminoheptanedioate => UDP-N-acetylmuramoyl-L-alanyl-gamma-D-glutamyl-meso-2,6-diaminopimelate. ATP + UDP-N-acetylmuramoyl-L-alanyl-D-glutamate + meso-2,6-Diaminoheptanedioate <=> ADP + Orthophosphate + UDP-N-acetylmuramoyl-L-alanyl-gamma-D-glutamyl-meso-2,6-diaminopimelate (R02788, EC 6.3.2.13). Catalysed by UDP-N-acetylmuramoyl-L-alanyl-D-glutamate--2,6-diaminopimelate ligase: F6R98_04820.
* UDP-N-acetylmuramoyl-L-alanyl-gamma-D-glutamyl-meso-2,6-diaminopimelate => UDP-N-acetylmuramoyl-L-alanyl-D-glutamyl-6-carboxy-L-lysyl-D-alanyl-D-alanine. ATP + UDP-N-acetylmuramoyl-L-alanyl-gamma-D-glutamyl-meso-2,6-diaminopimelate + D-Alanyl-D-alanine <=> ADP + Orthophosphate + UDP-N-acetylmuramoyl-L-alanyl-D-glutamyl-6-carboxy-L-lysyl-D-alanyl-D-alanine (R04617, EC 6.3.2.10). Catalysed by UDP-N-acetylmuramoyl-tripeptide--D-alanyl-D-alanine ligase: F6R98_04825.
* L-Homoserine <=> L-Aspartate 4-semialdehyde. L-Homoserine + NAD+ <=> L-Aspartate 4-semialdehyde + NADH + H+ (R01773, EC 1.1.1.3). Catalysed by homoserine dehydrogenase: F6R98_09555.
* L-Homoserine <=> L-Aspartate 4-semialdehyde. L-Homoserine + NADP+ <=> L-Aspartate 4-semialdehyde + NADPH + H+ (R01775, EC 1.1.1.3). Catalysed by homoserine dehydrogenase: F6R98_09555.

Name of this pathway: Lysine biosynthesis - Candidatus Methylospira mobilis
KEGG pathway mmob00300
Class: Metabolism > Amino acid metabolism

Modules complete in this genome:
* Lysine biosynthesis, succinyl-DAP pathway, aspartate => lysine (M00016)
